Selenocysteinyl-tRNA(Sec) biosynthesis in Fusarium vanettenii 77-13-4

Class: Aminoacyl-tRNA biosynthesis. Proteins placed by automatic annotation (unreviewed entries).

Other members. Genes: NECHADRAFT_95750 (C7YZJ6), NECHADRAFT_100835 (C7Z958)
